XMP biosynthesis via de novo pathway in Moritella marina ATCC 15381

Class: Purine metabolism. Proteins placed by automatic annotation (unreviewed entries).

Sub-pathway: XMP from IMP
Step 1 of 1: IMP dehydrogenase (EC 1.1.1.205). Genes: guaB (FR932_13905, A0A5J6WL79)
  IMP + NAD(+) + H2O = XMP + NADH + H(+) [RHEA:11708]
